Valine, leucine and isoleucine degradation - Psychromicrobium lacuslunae
KEGG pathway ari00280
Organism: Psychromicrobium lacuslunae (Prokaryotes > Bacteria > Actinomycetota > Psychromicrobium)
Genes are placed on KEGG's reference pathway by orthology. The organism may not use every step.
Class: Metabolism > Amino acid metabolism

Leucine degradation, leucine => acetoacetate + acetyl-CoA (module M00036, partly present):
1) L-Leucine <=> 4-Methyl-2-oxopentanoate. L-Leucine + 2-Oxoglutarate <=> 4-Methyl-2-oxopentanoate + L-Glutamate (R01090, EC 2.6.1.42). Catalysed by branched-chain amino acid aminotransferase: UM93_06470.
2) 4-Methyl-2-oxopentanoate + Enzyme N6-(lipoyl)lysine => [Dihydrolipoyllysine-residue (2-methylpropanoyl)transferase] S-(3-methylbutanoyl)dihydrolipoyllysine. 4-Methyl-2-oxopentanoate + Thiamin diphosphate <=> 3-Methyl-1-hydroxybutyl-ThPP + CO2 (R07601, EC 1.2.4.4). Catalysed by 2-oxoisovalerate dehydrogenase E1 component subunit alpha: UM93_12275, UM93_01355, UM93_06735; 2-oxoisovalerate dehydrogenase E1 component subunit beta: UM93_01360, UM93_06740, UM93_12270, UM93_10845. Then: 3-Methyl-1-hydroxybutyl-ThPP + Enzyme N6-(lipoyl)lysine <=> [Dihydrolipoyllysine-residue (2-methylpropanoyl)transferase] S-(3-methylbutanoyl)dihydrolipoyllysine + Thiamin diphosphate (R07602, EC 1.2.4.4). Catalysed by 2-oxoisovalerate dehydrogenase E1 component subunit alpha: UM93_12275, UM93_01355, UM93_06735; 2-oxoisovalerate dehydrogenase E1 component subunit beta: UM93_01360, UM93_06740, UM93_12270, UM93_10845.
3) [Dihydrolipoyllysine-residue (2-methylpropanoyl)transferase] S-(3-methylbutanoyl)dihydrolipoyllysine => 3-Methylbutanoyl-CoA + Enzyme N6-(dihydrolipoyl)lysine. 3-Methylbutanoyl-CoA + Enzyme N6-(dihydrolipoyl)lysine <=> CoA + [Dihydrolipoyllysine-residue (2-methylpropanoyl)transferase] S-(3-methylbutanoyl)dihydrolipoyllysine (R04097, EC 2.3.1.168). Catalysed by 2-oxoisovalerate dehydrogenase E2 component (dihydrolipoyl transacylase): UM93_10840, UM93_01365, UM93_12265.
4) Enzyme N6-(dihydrolipoyl)lysine => Enzyme N6-(lipoyl)lysine. Enzyme N6-(dihydrolipoyl)lysine + NAD+ <=> Enzyme N6-(lipoyl)lysine + NADH + H+ (R07618, EC 1.8.1.4). Catalysed by dihydrolipoyl dehydrogenase: UM93_03085.
5) From the product of step 3: 3-Methylbutanoyl-CoA => 3-Methylcrotonyl-CoA. 3-Methylbutanoyl-CoA + FAD <=> 3-Methylcrotonyl-CoA + FADH2 (R04095, EC 1.3.8.7). Catalysed by acyl-CoA dehydrogenase: UM93_15695.
6) 3-Methylcrotonyl-CoA => 3-Methylglutaconyl-CoA. ATP + 3-Methylcrotonyl-CoA + HCO3- <=> ADP + Orthophosphate + 3-Methylglutaconyl-CoA (R04138, EC 6.4.1.4). Catalysed by 3-methylcrotonyl-CoA carboxylase alpha subunit: UM93_01380; 3-methylcrotonyl-CoA carboxylase beta subunit: UM93_01375.
7) 3-Methylglutaconyl-CoA <=> (S)-3-Hydroxy-3-methylglutaryl-CoA. Reaction R02085. No gene is listed for this step.
8) (S)-3-Hydroxy-3-methylglutaryl-CoA => Acetoacetate. Reaction R01360. No gene is listed for this step.

Further reactions:
- Propanoyl-CoA => (S)-Methylmalonyl-CoA. ATP + Propanoyl-CoA + HCO3- <=> ADP + Orthophosphate + (S)-Methylmalonyl-CoA (R01859, EC 6.4.1.3). Catalysed by acetyl-CoA/propionyl-CoA/long-chain acyl-CoA carboxylase, biotin carboxylase, biotin carboxyl carrier protein: UM93_00840; propionyl-CoA/long-chain acyl-CoA carboxylase carboxyl transferase subunit: UM93_00880.
- 3-Methyl-2-oxobutanoic acid + Thiamin diphosphate => 2-Methyl-1-hydroxypropyl-ThPP. 3-Methyl-2-oxobutanoic acid + Thiamin diphosphate <=> 2-Methyl-1-hydroxypropyl-ThPP + CO2 (R07599, EC 1.2.4.4). Catalysed by 2-oxoisovalerate dehydrogenase E1 component subunit alpha: UM93_12275, UM93_01355, UM93_06735; 2-oxoisovalerate dehydrogenase E1 component subunit beta: UM93_01360, UM93_06740, UM93_12270, UM93_10845.
- 2-Methyl-1-hydroxypropyl-ThPP + Enzyme N6-(lipoyl)lysine <=> [Dihydrolipoyllysine-residue (2-methylpropanoyl)transferase] S-(2-methylpropanoyl)dihydrolipoyllysine + Thiamin diphosphate (R07600, EC 1.2.4.4). Catalysed by 2-oxoisovalerate dehydrogenase E1 component subunit alpha: UM93_12275, UM93_01355, UM93_06735; 2-oxoisovalerate dehydrogenase E1 component subunit beta: UM93_01360, UM93_06740, UM93_12270, UM93_10845.
- (S)-3-Methyl-2-oxopentanoic acid + Thiamin diphosphate => 2-Methyl-1-hydroxybutyl-ThPP. (S)-3-Methyl-2-oxopentanoic acid + Thiamin diphosphate <=> 2-Methyl-1-hydroxybutyl-ThPP + CO2 (R07603, EC 1.2.4.4). Catalysed by 2-oxoisovalerate dehydrogenase E1 component subunit alpha: UM93_12275, UM93_01355, UM93_06735; 2-oxoisovalerate dehydrogenase E1 component subunit beta: UM93_01360, UM93_06740, UM93_12270, UM93_10845.
- Enzyme N6-(lipoyl)lysine + 2-Methyl-1-hydroxybutyl-ThPP => [Dihydrolipoyllysine-residue (2-methylpropanoyl)transferase] S-(2-methylbutanoyl)dihydrolipoyllysine + Thiamin diphosphate. 2-Methyl-1-hydroxybutyl-ThPP + Enzyme N6-(lipoyl)lysine <=> [Dihydrolipoyllysine-residue (2-methylpropanoyl)transferase] S-(2-methylbutanoyl)dihydrolipoyllysine + Thiamin diphosphate (R07604, EC 1.2.4.4). Catalysed by 2-oxoisovalerate dehydrogenase E1 component subunit alpha: UM93_12275, UM93_01355, UM93_06735; 2-oxoisovalerate dehydrogenase E1 component subunit beta: UM93_01360, UM93_06740, UM93_12270, UM93_10845.
- [Dihydrolipoyllysine-residue (2-methylpropanoyl)transferase] S-(2-methylbutanoyl)dihydrolipoyllysine => (S)-2-Methylbutanoyl-CoA + Enzyme N6-(dihydrolipoyl)lysine. (S)-2-Methylbutanoyl-CoA + Enzyme N6-(dihydrolipoyl)lysine <=> CoA + [Dihydrolipoyllysine-residue (2-methylpropanoyl)transferase] S-(2-methylbutanoyl)dihydrolipoyllysine (R03174, EC 2.3.1.168). Catalysed by 2-oxoisovalerate dehydrogenase E2 component (dihydrolipoyl transacylase): UM93_10840, UM93_01365, UM93_12265.
- (S)-2-Methylbutanoyl-CoA => 2-Methylbut-2-enoyl-CoA. (S)-2-Methylbutanoyl-CoA + Acceptor <=> 2-Methylbut-2-enoyl-CoA + Reduced acceptor (R03172, EC 1.3.8.5, 1.3.8.7). Catalysed by acyl-CoA dehydrogenase: UM93_15695; short-chain 2-methylacyl-CoA dehydrogenase: UM93_01385.
- 2-Methylbut-2-enoyl-CoA => (2S,3S)-3-Hydroxy-2-methylbutanoyl-CoA. (2S,3S)-3-Hydroxy-2-methylbutanoyl-CoA <=> 2-Methylbut-2-enoyl-CoA + H2O (R04204, EC 4.2.1.17). Catalysed by enoyl-CoA hydratase: UM93_11450; 3-hydroxyacyl-CoA dehydrogenase / enoyl-CoA hydratase / 3-hydroxybutyryl-CoA epimerase: UM93_14820.
- (2S,3S)-3-Hydroxy-2-methylbutanoyl-CoA <=> 2-Methylacetoacetyl-CoA. (2S,3S)-3-Hydroxy-2-methylbutanoyl-CoA + NAD+ <=> 2-Methylacetoacetyl-CoA + NADH + H+ (R04203, EC 1.1.1.35). Catalysed by 3-hydroxyacyl-CoA dehydrogenase / enoyl-CoA hydratase / 3-hydroxybutyryl-CoA epimerase: UM93_14820.
- 2-Methylacetoacetyl-CoA => Propanoyl-CoA + Acetyl-CoA. Propanoyl-CoA + Acetyl-CoA <=> CoA + 2-Methylacetoacetyl-CoA (R00927, EC 2.3.1.16). Catalysed by acetyl-CoA acyltransferase: UM93_03370.
- Acetyl-CoA <=> Acetoacetyl-CoA. 2 Acetyl-CoA <=> CoA + Acetoacetyl-CoA (R00238, EC 2.3.1.16, 2.3.1.9). Catalysed by acetyl-CoA C-acetyltransferase: UM93_14825, UM93_09865, UM93_04235; acetyl-CoA acyltransferase: UM93_03370.
- [Dihydrolipoyllysine-residue (2-methylpropanoyl)transferase] S-(2-methylpropanoyl)dihydrolipoyllysine => 2-Methylpropanoyl-CoA + Enzyme N6-(dihydrolipoyl)lysine. 2-Methylpropanoyl-CoA + Enzyme N6-(dihydrolipoyl)lysine <=> CoA + [Dihydrolipoyllysine-residue (2-methylpropanoyl)transferase] S-(2-methylpropanoyl)dihydrolipoyllysine (R02662, EC 2.3.1.168). Catalysed by 2-oxoisovalerate dehydrogenase E2 component (dihydrolipoyl transacylase): UM93_10840, UM93_01365, UM93_12265.
- 2-Methylpropanoyl-CoA => 2-Methylprop-2-enoyl-CoA. 2-Methylpropanoyl-CoA + Acceptor <=> 2-Methylprop-2-enoyl-CoA + Reduced acceptor (R02661, EC 1.3.8.5, 1.3.8.7). Catalysed by acyl-CoA dehydrogenase: UM93_15695; short-chain 2-methylacyl-CoA dehydrogenase: UM93_01385.
- 2-Methylprop-2-enoyl-CoA => (S)-3-Hydroxyisobutyryl-CoA. 2-Methylprop-2-enoyl-CoA + H2O <=> (S)-3-Hydroxyisobutyryl-CoA (R04224, EC 4.2.1.17). Catalysed by enoyl-CoA hydratase: UM93_11450; 3-hydroxyacyl-CoA dehydrogenase / enoyl-CoA hydratase / 3-hydroxybutyryl-CoA epimerase: UM93_14820.
- (S)-3-Hydroxyisobutyrate <=> (S)-Methylmalonate semialdehyde. (S)-3-Hydroxyisobutyrate + NAD+ <=> (S)-Methylmalonate semialdehyde + NADH + H+ (R05066, EC 1.1.1.31). Catalysed by 3-hydroxyisobutyrate dehydrogenase: UM93_11455, UM93_00795, UM93_06560.
- (S)-Methylmalonate semialdehyde => Methylmalonate. (S)-Methylmalonate semialdehyde + NAD+ + H2O <=> Methylmalonate + NADH + H+ (R03869, EC 1.2.1.3). Catalysed by aldehyde dehydrogenase (NAD+): UM93_05480.
- 3-Methylcrotonyl-CoA <=> 3-Hydroxyisovaleryl-CoA. 3-Hydroxyisovaleryl-CoA <=> 3-Methylcrotonyl-CoA + H2O (R04137, EC 4.2.1.17). Catalysed by enoyl-CoA hydratase: UM93_11450; 3-hydroxyacyl-CoA dehydrogenase / enoyl-CoA hydratase / 3-hydroxybutyryl-CoA epimerase: UM93_14820.
- Acetoacetate <=> Acetoacetyl-CoA. Succinyl-CoA + Acetoacetate <=> Succinate + Acetoacetyl-CoA (R00410, EC 2.8.3.5). Catalysed by 3-oxoacid CoA-transferase subunit A: UM93_01390; 3-oxoacid CoA-transferase subunit B: UM93_01395.
- L-Valine <=> 3-Methyl-2-oxobutanoic acid. L-Valine + 2-Oxoglutarate <=> 3-Methyl-2-oxobutanoic acid + L-Glutamate (R01214, EC 2.6.1.42). Catalysed by branched-chain amino acid aminotransferase: UM93_06470.
- 2-Methyl-3-oxopropanoate => Propanoyl-CoA. 2-Methyl-3-oxopropanoate + CoA + NAD+ <=> Propanoyl-CoA + CO2 + NADH + H+ (R00922, EC 1.2.1.27). Catalysed by malonate-semialdehyde dehydrogenase (acetylating) / methylmalonate-semialdehyde dehydrogenase: UM93_00735, UM93_11465.
- L-Isoleucine <=> (S)-3-Methyl-2-oxopentanoic acid. L-Isoleucine + 2-Oxoglutarate <=> (S)-3-Methyl-2-oxopentanoic acid + L-Glutamate (R02199, EC 2.6.1.42). Catalysed by branched-chain amino acid aminotransferase: UM93_06470.
- L-3-Aminoisobutanoate <=> (S)-Methylmalonate semialdehyde. L-3-Aminoisobutanoate + 2-Oxoglutarate <=> (S)-Methylmalonate semialdehyde + L-Glutamate (R04188, EC 2.6.1.22). Catalysed by 4-aminobutyrate aminotransferase / (S)-3-amino-2-methylpropionate transaminase / 5-aminovalerate transaminase: UM93_10625.
